Tricarboxylic acid cycle in Isoptericola dokdonensis DS-3

Class: Carbohydrate metabolism. Proteins placed by automatic annotation (unreviewed entries).

Sub-pathway: succinyl-CoA from 2-oxoglutarate (dehydrogenase route)
Step 1 of 1: dihydrolipoyllysine-residue succinyltransferase (EC 2.3.1.61); oxoglutarate dehydrogenase (succinyl-transferring) (EC 1.2.4.2). Genes: kgd (I598_3399, A0A161IA27)
  N(6)-[(R)-dihydrolipoyl]-L-lysyl-[protein] + succinyl-CoA = N(6)-[(R)-S(8)-succinyldihydrolipoyl]-L-lysyl-[protein] + CoA [RHEA:15213]
  N(6)-[(R)-lipoyl]-L-lysyl-[protein] + 2-oxoglutarate + H(+) = N(6)-[(R)-S(8)-succinyldihydrolipoyl]-L-lysyl-[protein] + CO2 [RHEA:12188]

Sub-pathway: succinate from succinyl-CoA (ligase route)
Step 1 of 1: succinate--CoA ligase (ADP-forming) (EC 6.2.1.5); succinate--CoA ligase (GDP-forming) (EC 6.2.1.4). Genes: sucC (I598_1508, A0A161ICN0), sucD (I598_1507, A0A161IKY0)
  succinate + ATP + CoA = succinyl-CoA + ADP + phosphate [RHEA:17661]
  GTP + succinate + CoA = succinyl-CoA + GDP + phosphate [RHEA:22120]

Sub-pathway: fumarate from succinate (eukaryal route)
Step 1 of 1: succinate dehydrogenase (EC 1.3.5.1). Genes: sdhA (I598_1332, A0A168F4S1)
  a quinone + succinate = fumarate + a quinol [RHEA:40523]

Sub-pathway: (S)-malate from fumarate
Step 1 of 1: fumarate hydratase (EC 4.2.1.2). Genes: fumC (I598_1384, A0A168F671)
  (S)-malate = fumarate + H2O [RHEA:12460]

Sub-pathway: oxaloacetate from (S)-malate (quinone route)
Step 1 of 1: malate dehydrogenase (quinone) (EC 1.1.5.4). Genes: mqo (I598_0177, A0A168E9P0)
  (S)-malate + a quinone = a quinol + oxaloacetate [RHEA:46012]

Sub-pathway: isocitrate from oxaloacetate
Step 1 of 2: citrate synthase (unknown stereospecificity) (EC 2.3.3.16); citrate (Si)-synthase (EC 2.3.3.1). Genes: gltA (I598_3406, A0A161I3T8), gltA2 (I598_1348, A0A168F536)
  oxaloacetate + acetyl-CoA + H2O = citrate + CoA + H(+) [RHEA:16845]
Step 2 of 2: aconitate hydratase (EC 4.2.1.3). Genes: acnA (I598_0442, A0A168EHN1)
  citrate = D-threo-isocitrate [RHEA:10336]
